EMBL GEMs Rhodohalobacter halophilus JZ3C29: Pyruvate metabolism
Organism: Rhodohalobacter halophilus JZ3C29
6 reactions and 4 genes.
The model file names no subsystems; reactions are grouped by the subsystem or pathway that their identifiers have in BiGG, VMH, KEGG or MetaCyc, so a group may be only a fragment of its pathway.

reaction | equation | compartment | EC | gene rule | PMID
Acetate kinase | Acetate + ATP ⇌ Acetyl phosphate + ADP | cytosol | 2.7.2.15 | WP_069131551.1 | -
Phosphotransacetylase | Acetyl-CoA + Phosphate ⇌ Acetyl phosphate + CoA | cytosol | 2.3.1.8 | WP_069132997.1 | -
Acetyl-CoA synthetase | Acetate + ATP + CoA → Acetyl-CoA + AMP + Diphosphate | cytosol | 6.2.1.1 | WP_069133417.1 | -
Aldose reductase (acetol) | Acetol + H+ + NADPH → (S)-Propane-1,2-diol + NADP+ | cytosol | - | - | -
Alcohol dehydrogenase  reverse rxn  acetaldehyde   ethanol | Acetaldehyde + H+ + NADH → Ethanol + NAD+ | cytosol | 1.1.1.71 | WP_069132216.1 | -
Alcohol dehydrogenase (ethanol) | Ethanol + NAD+ ⇌ Acetaldehyde + H+ + NADH | cytosol | 1.1.1.71 | WP_069132216.1 | -